Organism: Tardibacter chloracetimidivorans. Proteins placed by automatic annotation (unreviewed entries).

Sub-pathway: L-tryptophan from chorismate
Step 1 of 5: anthranilate synthase (EC 4.1.3.27). Genes: trpE (BSL82_01625, A0A1L3ZRA7)
  chorismate + L-glutamine = anthranilate + pyruvate + L-glutamate + H(+) [RHEA:21732]
Step 2 of 5: anthranilate phosphoribosyltransferase (EC 2.4.2.18). Genes: trpD (BSL82_01635, A0A1L3ZRA6)
  N-(5-phospho-beta-D-ribosyl)anthranilate + diphosphate = 5-phospho-alpha-D-ribose 1-diphosphate + anthranilate [RHEA:11768]
Step 3 of 5: phosphoribosylanthranilate isomerase (EC 5.3.1.24). Genes: trpF (BSL82_17265, A0A1L3ZYW2)
  N-(5-phospho-beta-D-ribosyl)anthranilate = 1-(2-carboxyphenylamino)-1-deoxy-D-ribulose 5-phosphate [RHEA:21540]
Step 4 of 5: indole-3-glycerol-phosphate synthase (EC 4.1.1.48). Genes: trpC (BSL82_01640, A0A1L3ZRB1)
  1-(2-carboxyphenylamino)-1-deoxy-D-ribulose 5-phosphate + H(+) = (1S,2R)-1-C-(indol-3-yl)glycerol 3-phosphate + CO2 + H2O [RHEA:23476]
Step 5 of 5: tryptophan synthase (EC 4.2.1.20). Genes: trpB (BSL82_17260, A0A1L3ZYU9), trpA (BSL82_17255, A0A1L3ZYW4)
  (1S,2R)-1-C-(indol-3-yl)glycerol 3-phosphate + L-serine = D-glyceraldehyde 3-phosphate + L-tryptophan + H2O [RHEA:10532]

Pathway: L-tryptophan biosynthesis (amino-acid biosynthesis) in Tardibacter chloracetimidivorans.
